One subsystem of AGORA2 Blautia luti ERR1022337, a genome-scale metabolic model of Blautia luti ERR1022337, version 2.01: 168 reactions and 23 genes (part 2 of 2).

89. isotetradecanoyl-1-acylglycerol-3-phosphate O-acyltransferase, EC 2.3.1.51
   1-isotetradecanoyl-sn-glycerol 3-phosphate (12-methyl-tridecanoyl, iso-C14) + fa1coa,Iso-C14:0 CoA Isotetradecanoyl-CoA → Coenzyme A + proton + 1,2-diisotetradecanoyl-sn-glycerol 3-phosphate (12-methyl-tridecanoyl, iso-C14)  (cytosol)
   Genes: ERR1022337.contigs.RAST.CDS.1046 or ERR1022337.contigs.RAST.CDS.2878
   MetaNetX MNXR28673

90. isotetradecanoyl-phosphatidate cytidylyltransferase, EC 2.7.7.41
   CTP + proton + 1,2-diisotetradecanoyl-sn-glycerol 3-phosphate (12-methyl-tridecanoyl, iso-C14) → CDP-1,2-diisotetradecanoylglycerol (12-methyl-tridecanoyl, iso-C14) + Diphosphate  (cytosol)
   Genes: ERR1022337.contigs.RAST.CDS.509
   MetaNetX MNXR80503

91. isotetradecanoyl-CDPdiacylglycerolsn-glycerol-3-phosphate 3-phosphatidyltransferase, EC 2.7.8.5
   CDP-1,2-diisotetradecanoylglycerol (12-methyl-tridecanoyl, iso-C14) + Glycerol 3-phosphate → CMP + proton + Phosphatidylglycerophosphate (12-methyltridecanoyl, iso-C14)  (cytosol)
   Genes: ERR1022337.contigs.RAST.CDS.348 or ERR1022337.contigs.RAST.CDS.1824
   MetaNetX MNXR28718

92. isotetradecanoyl-CDPdiacylglycerol-serine O-phosphatidyltransferase, EC 2.7.8.8
   CDP-1,2-diisotetradecanoylglycerol (12-methyl-tridecanoyl, iso-C14) + L-serine → CMP + proton + Phosphatidylserine (12-methyl-tridecanoyl, iso-C14)  (cytosol)
   Genes: ERR1022337.contigs.RAST.CDS.3212
   MetaNetX MNXR28685

93. isotetradecanoyl-phosphatidylserine decarboxylase, EC 4.1.1.65
   proton + Phosphatidylserine (12-methyl-tridecanoyl, iso-C14) → Carbon dioxide + Phosphatidylethanolamine (12-methyl-tridecanoyl, iso-C14)  (cytosol)
   Genes: ERR1022337.contigs.RAST.CDS.3211
   MetaNetX MNXR28691

94. isopentadecanoyl-glycerol-3-phosphate O-acyltransferase, EC 2.3.1.15
   Glycerol 3-phosphate + proton + fa3coa,Iso-C15:0 CoA Isopentadecanoyl-CoA → 1-isopentadecanoyl-sn-glycerol 3-phosphate (13-methyl-tetradecanoyl, iso-C15) + Coenzyme A  (cytosol)
   Genes: ERR1022337.contigs.RAST.CDS.2364 and ERR1022337.contigs.RAST.CDS.2294
   MetaNetX MNXR28665

95. isopentadecanoyl-1-acylglycerol-3-phosphate O-acyltransferase, EC 2.3.1.51
   1-isopentadecanoyl-sn-glycerol 3-phosphate (13-methyl-tetradecanoyl, iso-C15) + fa3coa,Iso-C15:0 CoA Isopentadecanoyl-CoA → Coenzyme A + proton + 1,2-diisopentadecanoyl-sn-glycerol 3-phosphate (13-methyl-tetradecanoyl, iso-C15)  (cytosol)
   Genes: ERR1022337.contigs.RAST.CDS.2878 or ERR1022337.contigs.RAST.CDS.1046
   MetaNetX MNXR28674

96. isopentadecanoyl-phosphatidate cytidylyltransferase, EC 2.7.7.41
   CTP + proton + 1,2-diisopentadecanoyl-sn-glycerol 3-phosphate (13-methyl-tetradecanoyl, iso-C15) → CDP-1,2-diisopentadecanoylglycerol (13-methyl-tetradecanoyl, iso-C15) + Diphosphate  (cytosol)
   Genes: ERR1022337.contigs.RAST.CDS.509
   MetaNetX MNXR80504

97. isopentadecanoyl-CDPdiacylglycerolsn-glycerol-3-phosphate 3-phosphatidyltransferase, EC 2.7.8.5
   CDP-1,2-diisopentadecanoylglycerol (13-methyl-tetradecanoyl, iso-C15) + Glycerol 3-phosphate → CMP + proton + Phosphatidylglycerophosphate (13-methyltetradecanoyl, iso-C15)  (cytosol)
   Genes: ERR1022337.contigs.RAST.CDS.348 or ERR1022337.contigs.RAST.CDS.1824
   MetaNetX MNXR28719

98. isopentadecanoyl-CDPdiacylglycerol-serine O-phosphatidyltransferase, EC 2.7.8.8
   CDP-1,2-diisopentadecanoylglycerol (13-methyl-tetradecanoyl, iso-C15) + L-serine → CMP + proton + Phosphatidylserine (13-methyl-tetradecanoyl, iso-C15)  (cytosol)
   Genes: ERR1022337.contigs.RAST.CDS.3212
   MetaNetX MNXR28686

99. isopentadecanoyl-phosphatidylserine decarboxylase, EC 4.1.1.65
   proton + Phosphatidylserine (13-methyl-tetradecanoyl, iso-C15) → Carbon dioxide + Phosphatidylethanolamine (13-methyl-tetradecanoyl, iso-C15)  (cytosol)
   Genes: ERR1022337.contigs.RAST.CDS.3211
   MetaNetX MNXR28692

100. isohexadecanoyl-glycerol-3-phosphate O-acyltransferase, EC 2.3.1.15
   Glycerol 3-phosphate + proton + fa6coa,Iso-C16:0 CoA Isohexadecanoyl-CoA → 1-isohexadecanoyl-sn-glycerol 3-phosphate (14-methyl-pentadecanoyl, iso-C16) + Coenzyme A  (cytosol)
   Genes: ERR1022337.contigs.RAST.CDS.2294 and ERR1022337.contigs.RAST.CDS.2364
   MetaNetX MNXR28667

101. isohexadecanoyl-1-acylglycerol-3-phosphate O-acyltransferase, EC 2.3.1.51
   1-isohexadecanoyl-sn-glycerol 3-phosphate (14-methyl-pentadecanoyl, iso-C16) + fa6coa,Iso-C16:0 CoA Isohexadecanoyl-CoA → Coenzyme A + proton + 1,2-diisohexadecanoyl-sn-glycerol 3-phosphate (14-methyl-pentadecanoyl, iso-C16)  (cytosol)
   Genes: ERR1022337.contigs.RAST.CDS.1046 or ERR1022337.contigs.RAST.CDS.2878
   MetaNetX MNXR28676

102. isohexadecanoyl-phosphatidate cytidylyltransferase, EC 2.7.7.41
   CTP + proton + 1,2-diisohexadecanoyl-sn-glycerol 3-phosphate (14-methyl-pentadecanoyl, iso-C16) → CDP-1,2-diisohexadecanoylglycerol (14-methyl-pentadecanoyl, iso-C16) + Diphosphate  (cytosol)
   Genes: ERR1022337.contigs.RAST.CDS.509
   MetaNetX MNXR80506

103. isohexadecanoyl-CDPdiacylglycerolsn-glycerol-3-phosphate 3-phosphatidyltransferase, EC 2.7.8.5
   CDP-1,2-diisohexadecanoylglycerol (14-methyl-pentadecanoyl, iso-C16) + Glycerol 3-phosphate → CMP + proton + Phosphatidylglycerophosphate (14-methylpentadecanoyl, iso-C16)  (cytosol)
   Genes: ERR1022337.contigs.RAST.CDS.348 or ERR1022337.contigs.RAST.CDS.1824
   MetaNetX MNXR28721

104. isohexadecanoyl-CDPdiacylglycerol-serine O-phosphatidyltransferase, EC 2.7.8.8
   CDP-1,2-diisohexadecanoylglycerol (14-methyl-pentadecanoyl, iso-C16) + L-serine → CMP + proton + Phosphatidylserine (14-methyl-pentadecanoyl, iso-C16)  (cytosol)
   Genes: ERR1022337.contigs.RAST.CDS.3212
   MetaNetX MNXR28688

105. isohexadecanoyl-phosphatidylserine decarboxylase, EC 4.1.1.65
   proton + Phosphatidylserine (14-methyl-pentadecanoyl, iso-C16) → Carbon dioxide + Phosphatidylethanolamine (14-methyl-pentadecanoyl, iso-C16)  (cytosol)
   Genes: ERR1022337.contigs.RAST.CDS.3211
   MetaNetX MNXR28694

106. isoheptadecanoyl-glycerol-3-phosphate O-acyltransferase, EC 2.3.1.15
   Glycerol 3-phosphate + fa11coa, Iso-C17:0 CoA Isoheptadecanoyl-CoA → 1-isoheptadecanoyl-sn-glycerol 3-phosphate (15-methyl-hexadecanoyl, iso-C17) + Coenzyme A  (cytosol)
   Genes: ERR1022337.contigs.RAST.CDS.2294 and ERR1022337.contigs.RAST.CDS.2364
   MetaNetX MNXR28662

107. isoheptadecanoyl-1-acylglycerol-3-phosphate O-acyltransferase, EC 2.3.1.51
   1-isoheptadecanoyl-sn-glycerol 3-phosphate (15-methyl-hexadecanoyl, iso-C17) + fa11coa, Iso-C17:0 CoA Isoheptadecanoyl-CoA → Coenzyme A + 1,2-diisoheptadecanoyl-sn-glycerol 3-phosphate (15-methyl-hexadecanoyl, iso-C17)  (cytosol)
   Genes: ERR1022337.contigs.RAST.CDS.2878 or ERR1022337.contigs.RAST.CDS.1046
   MetaNetX MNXR28672

108. isoheptadecanoyl-phosphatidate cytidylyltransferase, EC 2.7.7.41
   CTP + proton + 1,2-diisoheptadecanoyl-sn-glycerol 3-phosphate (15-methyl-hexadecanoyl, iso-C17) → CDP-1,2-diisoheptadecanoylglycerol (15-methyl-hexadecanoyl, iso-C17) + Diphosphate  (cytosol)
   Genes: ERR1022337.contigs.RAST.CDS.509
   MetaNetX MNXR80501

109. isoheptadecanoyl-CDPdiacylglycerolsn-glycerol-3-phosphate 3-phosphatidyltransferase, EC 2.7.8.5
   CDP-1,2-diisoheptadecanoylglycerol (15-methyl-hexadecanoyl, iso-C17) + Glycerol 3-phosphate → CMP + proton + Phosphatidylglycerophosphate (15-methyl-hexadecanoyl, iso-C17)  (cytosol)
   Genes: ERR1022337.contigs.RAST.CDS.1824 or ERR1022337.contigs.RAST.CDS.348
   MetaNetX MNXR28716

110. isoheptadecanoyl-Phosphatidylglycerophosphate phosphohydrolase, EC 3.1.3.27
   Water + Phosphatidylglycerophosphate (15-methyl-hexadecanoyl, iso-C17) → Phosphatidylglycerol (15-methyl-hexadecanoyl, iso-C17) + hydrogenphosphate  (cytosol)
   MetaNetX MNXR28722

111. isoheptadecanoyl-CDPdiacylglycerol-serine O-phosphatidyltransferase, EC 2.7.8.8
   CDP-1,2-diisoheptadecanoylglycerol (15-methyl-hexadecanoyl, iso-C17) + L-serine → CMP + proton + Phosphatidylserine (15-methyl-hexadecanoyl, iso-C17)  (cytosol)
   Genes: ERR1022337.contigs.RAST.CDS.3212
   MetaNetX MNXR28683

112. isoheptadecanoyl-phosphatidylserine decarboxylase, EC 4.1.1.65
   proton + Phosphatidylserine (15-methyl-hexadecanoyl, iso-C17) → Carbon dioxide + Phosphatidylethanolamine (15-methyl-hexadecanoyl, iso-C17)  (cytosol)
   Genes: ERR1022337.contigs.RAST.CDS.3211
   MetaNetX MNXR28689

113. glycerol-3-phosphate cytidylyltransferase, EC 2.7.7.39
   CTP + Glycerol 3-phosphate + proton → CDPglycerol + Diphosphate  (cytosol)
   Genes: ERR1022337.contigs.RAST.CDS.2859
   MetaNetX MNXR99874

114. Glycerol-3-Phosphate Dehydrogenase (NAD), EC 1.1.1.94
   Glycerol 3-phosphate + Nicotinamide adenine dinucleotide ⇌ Dihydroxyacetone phosphate + proton + Nicotinamide adenine dinucleotide - reduced  (cytosol)
   Genes: ERR1022337.contigs.RAST.CDS.2295
   MetaNetX MNXR2438

115. glycerol-3-phosphate dehydrogenase (NADP), EC 1.1.1.94
   Glycerol 3-phosphate + Nicotinamide adenine dinucleotide phosphate → Dihydroxyacetone phosphate + proton + Nicotinamide adenine dinucleotide phosphate - reduced  (cytosol)
   Genes: ERR1022337.contigs.RAST.CDS.2295
   Rhea 11099; KEGG R00844; MetaNetX MNXR99877

116. Phosphatidylserine syntase (n-C18:0), EC 2.7.8.8
   CDP-1,2-dioctadecanoylglycerol + L-serine → CMP + proton + phosphatidylserine (dioctadecanoyl, n-C18:0)  (cytosol)
   Genes: ERR1022337.contigs.RAST.CDS.3212
   MetaNetX MNXR69817

117. Phosphatidylserine decarboxylase (n-C18:0), EC 4.1.1.65
   proton + phosphatidylserine (dioctadecanoyl, n-C18:0) → Carbon dioxide + phosphatidylethanolamine (dioctadecanoyl, n-C18:0)  (cytosol)
   Genes: ERR1022337.contigs.RAST.CDS.3211
   MetaNetX MNXR69806

118. diacylglycerol kinase (n-C12:0), EC 2.7.1.107
   1,2-Diacyl-sn-glycerol (didodecanoyl, n-C12:0) + ATP → ADP + proton + 1,2-didodecanoyl-sn-glycerol 3-phosphate  (cytosol)
   Genes: ERR1022337.contigs.RAST.CDS.2820
   MetaNetX MNXR94179

119. diacylglycerol kinase (n-C14:0), EC 2.7.1.107
   1,2-Diacyl-sn-glycerol (ditetradecanoyl, n-C14:0) + ATP → ADP + proton + 1,2-ditetradecanoyl-sn-glycerol 3-phosphate  (cytosol)
   Genes: ERR1022337.contigs.RAST.CDS.2820
   MetaNetX MNXR94180

120. diacylglycerol kinase (n-C14:1), EC 2.7.1.107
   1,2-Diacyl-sn-glycerol (ditetradec-7-enoyl, n-C14:1) + ATP → ADP + proton + 1,2-ditetradec-7-enoyl-sn-glycerol 3-phosphate  (cytosol)
   Genes: ERR1022337.contigs.RAST.CDS.2820
   MetaNetX MNXR94181

121. diacylglycerol kinase (n-C16:0), EC 2.7.1.107
   1,2-Diacyl-sn-glycerol (dihexadecanoyl, n-C16:0) + ATP → ADP + proton + 1,2-dihexadecanoyl-sn-glycerol 3-phosphate  (cytosol)
   Genes: ERR1022337.contigs.RAST.CDS.2820
   MetaNetX MNXR82117

122. diacylglycerol kinase (n-C16:1), EC 2.7.1.107
   1,2-Diacyl-sn-glycerol (dihexadec-9-enoyl, n-C16:1) + ATP → ADP + proton + 1,2-dihexadec-9-enoyl-sn-glycerol 3-phosphate  (cytosol)
   Genes: ERR1022337.contigs.RAST.CDS.2820
   MetaNetX MNXR94182

123. diacylglycerol kinase (n-C18:0), EC 2.7.1.107
   1,2-Diacyl-sn-glycerol (dioctadecanoyl, n-C18:0) + ATP → ADP + proton + 1,2-dioctadecanoyl-sn-glycerol 3-phosphate  (cytosol)
   Genes: ERR1022337.contigs.RAST.CDS.2820
   MetaNetX MNXR94183

124. diacylglycerol kinase (n-C18:1), EC 2.7.1.107
   1,2-Diacyl-sn-glycerol (dioctadec-11-enoyl, n-C18:1) + ATP → ADP + proton + 1,2-dioctadec-11-enoyl-sn-glycerol 3-phosphate  (cytosol)
   Genes: ERR1022337.contigs.RAST.CDS.2820
   MetaNetX MNXR94184

125. Glycerophosphodiester Phosphodiesterase (Glycerophosphocholine), EC 3.1.4.2, 3.1.4.46
   sn-Glycero-3-phosphocholine + Water → Choline + Glycerol 3-phosphate + proton  (cytosol)
   Genes: ERR1022337.contigs.RAST.CDS.1325
   Rhea 16064; KEGG R01030; MetaNetX MNXR100410

126. anteisoheptadecanoyl-Diacylglycerol kinase, EC 2.7.1.107
   1,2-Dianteisoheptadecanoyl-sn-glycerol + ATP → ADP + proton + 1,2-dianteisoheptadecanoyl-sn-glycerol 3-phosphate (14-methyl-hexadecanoyl, anteiso-C17)  (cytosol)
   Genes: ERR1022337.contigs.RAST.CDS.2820
   MetaNetX MNXR28711

127. anteisopentadecanoyl-Diacylglycerol kinase, EC 2.7.1.107
   1,2-Dianteisopentadecanoyl-sn-glycerol + ATP → ADP + proton + 1,2-dianteisopentadecanoyl-sn-glycerol 3-phosphate (12-methyl-tetradecanoyl, anteiso-C15)  (cytosol)
   Genes: ERR1022337.contigs.RAST.CDS.2820
   MetaNetX MNXR28714

128. isoheptadecanoyl-Diacylglycerol kinase, EC 2.7.1.107
   1,2-Diisoheptadecanoyl-sn-glycerol + ATP → ADP + proton + 1,2-diisoheptadecanoyl-sn-glycerol 3-phosphate (15-methyl-hexadecanoyl, iso-C17)  (cytosol)
   Genes: ERR1022337.contigs.RAST.CDS.2820
   MetaNetX MNXR28710

129. isohexadecanoyl-Diacylglycerol kinase, EC 2.7.1.107
   1,2-Diisohexadecanoyl-sn-glycerol + ATP → ADP + proton + 1,2-diisohexadecanoyl-sn-glycerol 3-phosphate (14-methyl-pentadecanoyl, iso-C16)  (cytosol)
   Genes: ERR1022337.contigs.RAST.CDS.2820
   MetaNetX MNXR28715

130. isopentadecanoyl-Diacylglycerol kinase, EC 2.7.1.107
   1,2-Diisopentadecanoyl-sn-glycerol + ATP → ADP + proton + 1,2-diisopentadecanoyl-sn-glycerol 3-phosphate (13-methyl-tetradecanoyl, iso-C15)  (cytosol)
   Genes: ERR1022337.contigs.RAST.CDS.2820
   MetaNetX MNXR28713

131. isotetradecanoyl-Diacylglycerol kinase, EC 2.7.1.107
   1,2-Diisotetradecanoyl-sn-glycerol + ATP → ADP + proton + 1,2-diisotetradecanoyl-sn-glycerol 3-phosphate (12-methyl-tridecanoyl, iso-C14)  (cytosol)
   Genes: ERR1022337.contigs.RAST.CDS.2820
   MetaNetX MNXR28712

132. Lysophospholipase L1 (2-acylglycerophosphoethanolamine, n-C12:0), EC 3.1.1.5
   1-Acyl-sn-glycero-3-phosphoethanolamine (n-C12:0) + Water → laurate + sn-Glycero-3-phosphoethanolamine + proton  (cytosol)
   Genes: (ERR1022337.contigs.RAST.CDS.1864 or ERR1022337.contigs.RAST.CDS.855) or ERR1022337.contigs.RAST.CDS.2997
   MetaNetX MNXR94194

133. Glycerophosphodiester phosphodiesterase (Glycerophosphoethanolamine), EC 3.1.4.46
   sn-Glycero-3-phosphoethanolamine + Water → Ethanolamine + Glycerol 3-phosphate + proton  (cytosol)
   Genes: ERR1022337.contigs.RAST.CDS.1325
   MetaNetX MNXR2803

134. Lysophospholipase L1 (2-acylglycerophosphoethanolamine, n-C14:0), EC 3.1.1.5
   1-Acyl-sn-glycero-3-phosphoethanolamine (n-C14:0) + Water → sn-Glycero-3-phosphoethanolamine + proton + tetradecanoate (n-C14:0)  (cytosol)
   Genes: (ERR1022337.contigs.RAST.CDS.855 or ERR1022337.contigs.RAST.CDS.1864) or ERR1022337.contigs.RAST.CDS.2997
   MetaNetX MNXR3277

135. Lysophospholipase L1 (2-acylglycerophosphoethanolamine, n-C14:1), EC 3.1.1.5
   1-Acyl-sn-glycero-3-phosphoethanolamine (n-C14:1) + Water → sn-Glycero-3-phosphoethanolamine + proton + tetradecenoate (n-C14:1)  (cytosol)
   Genes: (ERR1022337.contigs.RAST.CDS.1864 or ERR1022337.contigs.RAST.CDS.855) or ERR1022337.contigs.RAST.CDS.2997
   MetaNetX MNXR94195

136. Lysophospholipase L1 (2-acylglycerophosphoethanolamine, n-C16:0), EC 3.1.1.5
   1-Acyl-sn-glycero-3-phosphoethanolamine (n-C16:0) + Water → sn-Glycero-3-phosphoethanolamine + proton + Hexadecanoate (n-C16:0)  (cytosol)
   Genes: (ERR1022337.contigs.RAST.CDS.1864 or ERR1022337.contigs.RAST.CDS.855) or ERR1022337.contigs.RAST.CDS.2997
   MetaNetX MNXR3279

137. Lysophospholipase L1 (2-acylglycerophosphoethanolamine, n-C16:1), EC 3.1.1.5
   1-Acyl-sn-glycero-3-phosphoethanolamine (n-C16:1) + Water → sn-Glycero-3-phosphoethanolamine + proton + Hexadecenoate (n-C16:1)  (cytosol)
   Genes: (ERR1022337.contigs.RAST.CDS.1864 or ERR1022337.contigs.RAST.CDS.855) or ERR1022337.contigs.RAST.CDS.2997
   MetaNetX MNXR94196

138. Lysophospholipase L1 (2-acylglycerophosphoethanolamine, n-C18:0), EC 3.1.1.5
   1-Acyl-sn-glycero-3-phosphoethanolamine (n-C18:0) + Water → sn-Glycero-3-phosphoethanolamine + proton + octadecanoate (n-C18:0)  (cytosol)
   Genes: (ERR1022337.contigs.RAST.CDS.1864 or ERR1022337.contigs.RAST.CDS.855) or ERR1022337.contigs.RAST.CDS.2997
   MetaNetX MNXR80382

139. Lysophospholipase L1 (2-acylglycerophosphoethanolamine, n-C18:1), EC 3.1.1.5
   1-Acyl-sn-glycero-3-phosphoethanolamine (n-C18:1) + Water → sn-Glycero-3-phosphoethanolamine + proton + octadecenoate (n-C18:1)  (cytosol)
   Genes: (ERR1022337.contigs.RAST.CDS.1864 or ERR1022337.contigs.RAST.CDS.855) or ERR1022337.contigs.RAST.CDS.2997
   MetaNetX MNXR80383

140. Lysophospholipase L1 (2-acylglycerophosphoglycerol, n-C12:0), EC 3.1.1.5
   1-Acyl-sn-glycero-3-phosphoglycerol (n-C12:0) + Water → laurate + Glycerophosphoglycerol + proton  (cytosol)
   Genes: (ERR1022337.contigs.RAST.CDS.1864 or ERR1022337.contigs.RAST.CDS.855) or ERR1022337.contigs.RAST.CDS.2997
   MetaNetX MNXR94197

141. Glycerophosphodiester phosphodiesterase (Glycerophosphoglycerol), EC 3.1.4.46
   Glycerophosphoglycerol + Water → Glycerol 3-phosphate + Glycerol + proton  (cytosol)
   Genes: ERR1022337.contigs.RAST.CDS.1325
   MetaNetX MNXR69183

142. Lysophospholipase L1 (2-acylglycerophosphoglycerol, n-C14:0), EC 3.1.1.5
   1-Acyl-sn-glycero-3-phosphoglycerol (n-C14:0) + Water → Glycerophosphoglycerol + proton + tetradecanoate (n-C14:0)  (cytosol)
   Genes: (ERR1022337.contigs.RAST.CDS.855 or ERR1022337.contigs.RAST.CDS.1864) or ERR1022337.contigs.RAST.CDS.2997
   MetaNetX MNXR94198

143. Lysophospholipase L1 (2-acylglycerophosphoglycerol, n-C14:1), EC 3.1.1.5
   1-Acyl-sn-glycero-3-phosphoglycerol (n-C14:1) + Water → Glycerophosphoglycerol + proton + tetradecenoate (n-C14:1)  (cytosol)
   Genes: (ERR1022337.contigs.RAST.CDS.1864 or ERR1022337.contigs.RAST.CDS.855) or ERR1022337.contigs.RAST.CDS.2997
   MetaNetX MNXR94199

144. Lysophospholipase L1 (2-acylglycerophosphoglycerol, n-C16:0), EC 3.1.1.5
   1-Acyl-sn-glycero-3-phosphoglycerol (n-C16:0) + Water → Glycerophosphoglycerol + proton + Hexadecanoate (n-C16:0)  (cytosol)
   Genes: (ERR1022337.contigs.RAST.CDS.1864 or ERR1022337.contigs.RAST.CDS.855) or ERR1022337.contigs.RAST.CDS.2997
   MetaNetX MNXR94200

145. Lysophospholipase L1 (2-acylglycerophosphoglycerol, n-C16:1), EC 3.1.1.5
   1-Acyl-sn-glycero-3-phosphoglycerol (n-C16:1) + Water → Glycerophosphoglycerol + proton + Hexadecenoate (n-C16:1)  (cytosol)
   Genes: (ERR1022337.contigs.RAST.CDS.855 or ERR1022337.contigs.RAST.CDS.1864) or ERR1022337.contigs.RAST.CDS.2997
   MetaNetX MNXR94201

146. Lysophospholipase L1 (2-acylglycerophosphoglycerol, n-C18:0), EC 3.1.1.5
   1-Acyl-sn-glycero-3-phosphoglycerol (n-C18:0) + Water → Glycerophosphoglycerol + proton + octadecanoate (n-C18:0)  (cytosol)
   Genes: (ERR1022337.contigs.RAST.CDS.1864 or ERR1022337.contigs.RAST.CDS.855) or ERR1022337.contigs.RAST.CDS.2997
   MetaNetX MNXR94202

147. Lysophospholipase L1 (2-acylglycerophosphoglycerol, n-C18:1), EC 3.1.1.5
   1-Acyl-sn-glycero-3-phosphoglycerol (n-C18:1) + Water → Glycerophosphoglycerol + proton + octadecenoate (n-C18:1)  (cytosol)
   Genes: (ERR1022337.contigs.RAST.CDS.1864 or ERR1022337.contigs.RAST.CDS.855) or ERR1022337.contigs.RAST.CDS.2997
   MetaNetX MNXR69346

148. Lysophospholipase L2 (2-acylglycerophosphotidate, n-C12:0), EC 3.1.1.5
   2-dodecanoyl-sn-glycerol 3-phosphate + Water → laurate + Glycerol 3-phosphate + 2 proton  (cytosol)
   Genes: (ERR1022337.contigs.RAST.CDS.1864 or ERR1022337.contigs.RAST.CDS.855) or ERR1022337.contigs.RAST.CDS.2997
   MetaNetX MNXR69347

149. Lysophospholipase L2 (2-acylglycerophosphotidate, n-C14:0), EC 3.1.1.5
   2-tetradecanoyl-sn-glycerol 3-phosphate + Water → Glycerol 3-phosphate + 2 proton + tetradecanoate (n-C14:0)  (cytosol)
   Genes: (ERR1022337.contigs.RAST.CDS.855 or ERR1022337.contigs.RAST.CDS.1864) or ERR1022337.contigs.RAST.CDS.2997
   MetaNetX MNXR69348

150. Lysophospholipase L2 (2-acylglycerophosphotidate, n-C14:1), EC 3.1.1.5
   2-tetradec-7-enoyl-sn-glycerol 3-phosphate + Water → Glycerol 3-phosphate + 2 proton + tetradecenoate (n-C14:1)  (cytosol)
   Genes: (ERR1022337.contigs.RAST.CDS.1864 or ERR1022337.contigs.RAST.CDS.855) or ERR1022337.contigs.RAST.CDS.2997
   MetaNetX MNXR69349

151. Lysophospholipase L2 (2-acylglycerophosphotidate, n-C16:0), EC 3.1.1.5
   2-hexadecanoyl-sn-glycerol 3-phosphate + Water → Glycerol 3-phosphate + 2 proton + Hexadecanoate (n-C16:0)  (cytosol)
   Genes: (ERR1022337.contigs.RAST.CDS.1864 or ERR1022337.contigs.RAST.CDS.855) or ERR1022337.contigs.RAST.CDS.2997
   MetaNetX MNXR83224

152. Lysophospholipase L2 (2-acylglycerophosphotidate, n-C16:1), EC 3.1.1.5
   2-hexadec-9-enoyl-sn-glycerol 3-phosphate + Water → Glycerol 3-phosphate + 2 proton + Hexadecenoate (n-C16:1)  (cytosol)
   Genes: (ERR1022337.contigs.RAST.CDS.855 or ERR1022337.contigs.RAST.CDS.1864) or ERR1022337.contigs.RAST.CDS.2997
   MetaNetX MNXR80385

153. Lysophospholipase L2 (2-acylglycerophosphotidate, n-C18:0), EC 3.1.1.5
   2-octadecanoyl-sn-glycerol 3-phosphate + Water → Glycerol 3-phosphate + 2 proton + octadecanoate (n-C18:0)  (cytosol)
   Genes: (ERR1022337.contigs.RAST.CDS.855 or ERR1022337.contigs.RAST.CDS.1864) or ERR1022337.contigs.RAST.CDS.2997
   MetaNetX MNXR83225

154. Lysophospholipase L2 (2-acylglycerophosphotidate, n-C18:1), EC 3.1.1.5
   2-octadec-11-enoyl-sn-glycerol 3-phosphate + Water → Glycerol 3-phosphate + 2 proton + octadecenoate (n-C18:1)  (cytosol)
   Genes: (ERR1022337.contigs.RAST.CDS.1864 or ERR1022337.contigs.RAST.CDS.855) or ERR1022337.contigs.RAST.CDS.2997
   MetaNetX MNXR69352

155. Lysophospholipase L2 (2-acylglycerophosphoethanolamine, n-C12:0), EC 3.1.1.5
   2-Acyl-sn-glycero-3-phosphoethanolamine (n-C12:0) + Water → laurate + sn-Glycero-3-phosphoethanolamine + proton  (cytosol)
   Genes: (ERR1022337.contigs.RAST.CDS.855 or ERR1022337.contigs.RAST.CDS.1864) or ERR1022337.contigs.RAST.CDS.2997
   MetaNetX MNXR94217

156. Lysophospholipase L2 (2-acylglycerophosphoethanolamine, n-C14:0), EC 3.1.1.5
   2-Acyl-sn-glycero-3-phosphoethanolamine (n-C14:0) + Water → sn-Glycero-3-phosphoethanolamine + proton + tetradecanoate (n-C14:0)  (cytosol)
   Genes: (ERR1022337.contigs.RAST.CDS.855 or ERR1022337.contigs.RAST.CDS.1864) or ERR1022337.contigs.RAST.CDS.2997
   MetaNetX MNXR3312

157. Lysophospholipase L2 (2-acylglycerophosphoethanolamine, n-C14:1), EC 3.1.1.5
   2-Acyl-sn-glycero-3-phosphoethanolamine (n-C14:1) + Water → sn-Glycero-3-phosphoethanolamine + proton + tetradecenoate (n-C14:1)  (cytosol)
   Genes: (ERR1022337.contigs.RAST.CDS.1864 or ERR1022337.contigs.RAST.CDS.855) or ERR1022337.contigs.RAST.CDS.2997
   MetaNetX MNXR94218

158. Lysophospholipase L2 (2-acylglycerophosphoethanolamine, n-C16:0), EC 3.1.1.5
   2-Acyl-sn-glycero-3-phosphoethanolamine (n-C16:0) + Water → sn-Glycero-3-phosphoethanolamine + proton + Hexadecanoate (n-C16:0)  (cytosol)
   Genes: (ERR1022337.contigs.RAST.CDS.1864 or ERR1022337.contigs.RAST.CDS.855) or ERR1022337.contigs.RAST.CDS.2997
   MetaNetX MNXR69370

159. Lysophospholipase L2 (2-acylglycerophosphoethanolamine, n-C16:1), EC 3.1.1.5
   2-Acyl-sn-glycero-3-phosphoethanolamine (n-C16:1) + Water → sn-Glycero-3-phosphoethanolamine + proton + Hexadecenoate (n-C16:1)  (cytosol)
   Genes: (ERR1022337.contigs.RAST.CDS.855 or ERR1022337.contigs.RAST.CDS.1864) or ERR1022337.contigs.RAST.CDS.2997
   MetaNetX MNXR94219

160. Lysophospholipase L2 (2-acylglycerophosphoethanolamine, n-C18:0), EC 3.1.1.5
   2-Acyl-sn-glycero-3-phosphoethanolamine (n-C18:0) + Water → sn-Glycero-3-phosphoethanolamine + proton + octadecanoate (n-C18:0)  (cytosol)
   Genes: (ERR1022337.contigs.RAST.CDS.1864 or ERR1022337.contigs.RAST.CDS.855) or ERR1022337.contigs.RAST.CDS.2997
   MetaNetX MNXR69371

161. Lysophospholipase L2 (2-acylglycerophosphoethanolamine, n-C18:1), EC 3.1.1.5
   2-Acyl-sn-glycero-3-phosphoethanolamine (n-C18:1) + Water → sn-Glycero-3-phosphoethanolamine + proton + octadecenoate (n-C18:1)  (cytosol)
   Genes: (ERR1022337.contigs.RAST.CDS.1864 or ERR1022337.contigs.RAST.CDS.855) or ERR1022337.contigs.RAST.CDS.2997
   MetaNetX MNXR94220

162. Lysophospholipase L2 (2-acylglycerophosphoglycerol, n-C12:0), EC 3.1.1.5
   2-Acyl-sn-glycero-3-phosphoglycerol (n-C12:0) + Water → laurate + Glycerophosphoglycerol + proton  (cytosol)
   Genes: (ERR1022337.contigs.RAST.CDS.855 or ERR1022337.contigs.RAST.CDS.1864) or ERR1022337.contigs.RAST.CDS.2997
   MetaNetX MNXR94221

163. Lysophospholipase L2 (2-acylglycerophosphoglycerol, n-C14:0), EC 3.1.1.5
   2-Acyl-sn-glycero-3-phosphoglycerol (n-C14:0) + Water → Glycerophosphoglycerol + proton + tetradecanoate (n-C14:0)  (cytosol)
   Genes: (ERR1022337.contigs.RAST.CDS.855 or ERR1022337.contigs.RAST.CDS.1864) or ERR1022337.contigs.RAST.CDS.2997
   MetaNetX MNXR94222

164. Lysophospholipase L2 (2-acylglycerophosphoglycerol, n-C14:1), EC 3.1.1.5
   2-Acyl-sn-glycero-3-phosphoglycerol (n-C14:1) + Water → Glycerophosphoglycerol + proton + tetradecenoate (n-C14:1)  (cytosol)
   Genes: (ERR1022337.contigs.RAST.CDS.855 or ERR1022337.contigs.RAST.CDS.1864) or ERR1022337.contigs.RAST.CDS.2997
   MetaNetX MNXR94223

165. Lysophospholipase L2 (2-acylglycerophosphoglycerol, n-C16:0), EC 3.1.1.5
   2-Acyl-sn-glycero-3-phosphoglycerol (n-C16:0) + Water → Glycerophosphoglycerol + proton + Hexadecanoate (n-C16:0)  (cytosol)
   Genes: (ERR1022337.contigs.RAST.CDS.1864 or ERR1022337.contigs.RAST.CDS.855) or ERR1022337.contigs.RAST.CDS.2997
   MetaNetX MNXR94224

166. Lysophospholipase L2 (2-acylglycerophosphoglycerol, n-C16:1), EC 3.1.1.5
   2-Acyl-sn-glycero-3-phosphoglycerol (n-C16:1) + Water → Glycerophosphoglycerol + proton + Hexadecenoate (n-C16:1)  (cytosol)
   Genes: (ERR1022337.contigs.RAST.CDS.855 or ERR1022337.contigs.RAST.CDS.1864) or ERR1022337.contigs.RAST.CDS.2997
   MetaNetX MNXR94225

167. Lysophospholipase L2 (2-acylglycerophosphoglycerol, n-C18:0), EC 3.1.1.5
   2-Acyl-sn-glycero-3-phosphoglycerol (n-C18:0) + Water → Glycerophosphoglycerol + proton + octadecanoate (n-C18:0)  (cytosol)
   Genes: (ERR1022337.contigs.RAST.CDS.1864 or ERR1022337.contigs.RAST.CDS.855) or ERR1022337.contigs.RAST.CDS.2997
   MetaNetX MNXR94226

168. Lysophospholipase L2 (2-acylglycerophosphoglycerol, n-C18:1), EC 3.1.1.5
   2-Acyl-sn-glycero-3-phosphoglycerol (n-C18:1) + Water → Glycerophosphoglycerol + proton + octadecenoate (n-C18:1)  (cytosol)
   Genes: (ERR1022337.contigs.RAST.CDS.1864 or ERR1022337.contigs.RAST.CDS.855) or ERR1022337.contigs.RAST.CDS.2997
   MetaNetX MNXR94227

Subsystem: Glycerophospholipid metabolism